# Chlorocyclohexane and chlorobenzene degradation - Conexibacter woesei
KEGG pathway cwo00361
Organism: Conexibacter woesei (Prokaryotes > Bacteria > Actinomycetota > Conexibacter)
Genes are placed on KEGG's reference pathway by orthology. The organism may not use every step.
Class: Metabolism > Xenobiotics biodegradation and metabolism

Reactions
- 2-Chloromaleylacetate => 2-Maleylacetate. 2-Chloromaleylacetate + NADH <=> 2-Maleylacetate + NAD+ + Cl- (R05355, EC 1.3.1.32). Catalysed by maleylacetate reductase: Cwoe_1982.
- 1,3,4,6-Tetrachloro-1,4-cyclohexadiene => 2,4,5-Trichloro-2,5-cyclohexadiene-1-ol. 1,3,4,6-Tetrachloro-1,4-cyclohexadiene + H2O <=> 2,4,5-Trichloro-2,5-cyclohexadiene-1-ol + Hydrochloric acid (R05369, EC 3.8.1.5). Catalysed by haloalkane dehalogenase: Cwoe_0102, Cwoe_0534.
- 2,4,5-Trichloro-2,5-cyclohexadiene-1-ol => 2,5-Dichloro-2,5-cyclohexadiene-1,4-diol. 2,4,5-Trichloro-2,5-cyclohexadiene-1-ol + H2O <=> 2,5-Dichloro-2,5-cyclohexadiene-1,4-diol + Hydrochloric acid (R05370, EC 3.8.1.5). Catalysed by haloalkane dehalogenase: Cwoe_0102, Cwoe_0534.
- 2,5-Dichloro-4-oxohex-2-enedioate => 2-Chloro-3-oxoadipate. 2,5-Dichloro-4-oxohex-2-enedioate + 2 NADH + 2 H+ <=> 2-Chloro-3-oxoadipate + Hydrochloric acid + 2 NAD+ (R06848, EC 1.3.1.32). Catalysed by maleylacetate reductase: Cwoe_1982.
- Chloroacetic acid => Glycolate. Chloroacetic acid + H2O <=> Glycolate + Hydrochloric acid (R05287, EC 3.8.1.2, 3.8.1.3). Catalysed by 2-haloacid dehalogenase: Cwoe_5542; haloacetate dehalogenase: Cwoe_2166.
- 3-Chlorocatechol => 3-Chloro-2-hydroxymuconic semialdehyde. 3-Chlorocatechol + Oxygen <=> 3-Chloro-2-hydroxymuconic semialdehyde (R07827, EC 1.13.11.39). Catalysed by biphenyl-2,3-diol 1,2-dioxygenase: Cwoe_0444.
- 3-Chloro-cis,cis-muconate => Protoanemonin. 3-Chloro-cis,cis-muconate <=> Protoanemonin + Hydrochloric acid + CO2 (R05390, EC 5.5.1.1). Catalysed by muconate cycloisomerase: Cwoe_2943.
- 4-Chlorocatechol => 5-Chloro-2-hydroxymuconic semialdehyde. 4-Chlorocatechol + Oxygen <=> 5-Chloro-2-hydroxymuconic semialdehyde (R05406, EC 1.13.11.2). Catalysed by catechol 2,3-dioxygenase: Cwoe_4849.
- beta-1,2,3,4,5,6-Hexachlorocyclohexane => beta-2,3,4,5,6-Pentachlorocyclohexanol. beta-1,2,3,4,5,6-Hexachlorocyclohexane + H2O <=> beta-2,3,4,5,6-Pentachlorocyclohexanol + Hydrochloric acid (R07669, EC 3.8.1.5). Catalysed by haloalkane dehalogenase: Cwoe_0102, Cwoe_0534.
- beta-2,3,4,5,6-Pentachlorocyclohexanol => beta-2,3,5,6-Tetrachloro-1,4-cyclohexanediol. beta-2,3,4,5,6-Pentachlorocyclohexanol + H2O <=> beta-2,3,5,6-Tetrachloro-1,4-cyclohexanediol + Hydrochloric acid (R07670, EC 3.8.1.5). Catalysed by haloalkane dehalogenase: Cwoe_0102, Cwoe_0534.
- 2,3,5-Trichloromaleylacetate => 2,4-Dichloro-3-oxoadipate. 2,3,5-Trichloromaleylacetate + 2 NADH + 2 H+ <=> 2,4-Dichloro-3-oxoadipate + 2 NAD+ + Hydrochloric acid (R09137, EC 1.3.1.32). Catalysed by maleylacetate reductase: Cwoe_1982.
- 2,3,5-Trichloromaleylacetate => 2,4-Dichloro-3-oxoadipate. 2,3,5-Trichloromaleylacetate + 2 NADPH + 2 H+ <=> 2,4-Dichloro-3-oxoadipate + 2 NADP+ + Hydrochloric acid (R09138, EC 1.3.1.32). Catalysed by maleylacetate reductase: Cwoe_1982.
